Hexose metabolism in Oriolus oriolus

Class: Carbohydrate metabolism. Proteins placed by automatic annotation (unreviewed entries).

Member: aldose 1-epimerase (EC 5.1.3.3). Genes: Galm (ORIORI_R06649, A0A7L1PF60)
  alpha-D-glucose = beta-D-glucose [RHEA:10264]
  alpha-D-galactose = beta-D-galactose [RHEA:28675]
Member: hexokinase (EC 2.7.1.1); glucokinase (EC 2.7.1.2). Genes: Hk1 (ORIORI_R08986, A0A7L1P1B5), Hk2_1 (ORIORI_R06692, A0A7L1Q3W0)
  D-glucose + ATP = D-glucose 6-phosphate + ADP + H(+) [RHEA:17825]
  a D-hexose + ATP = a D-hexose 6-phosphate + ADP + H(+) [RHEA:22740]
  D-fructose + ATP = D-fructose 6-phosphate + ADP + H(+) [RHEA:16125]
Member: hexokinase (EC 2.7.1.1); glucokinase (EC 2.7.1.2). Genes: Gck (ORIORI_R08636, A0A7L1PIR5), Hk2_0 (ORIORI_R00660, A0A7L1PW50)
  D-glucose + ATP = D-glucose 6-phosphate + ADP + H(+) [RHEA:17825]
  a D-hexose + ATP = a D-hexose 6-phosphate + ADP + H(+) [RHEA:22740]
  D-fructose + ATP = D-fructose 6-phosphate + ADP + H(+) [RHEA:16125]
  D-mannose + ATP = D-mannose 6-phosphate + ADP + H(+) [RHEA:11028]
